Chlorocyclohexane and chlorobenzene degradation - Ewingella americana
KEGG pathway eame00361
Organism: Ewingella americana (Prokaryotes > Bacteria > Enterobacteria > Ewingella)
Genes are placed on KEGG's reference pathway by orthology. The organism may not use every step.
Only part of this genome's gene assignments is listed here.
Class: Metabolism > Xenobiotics biodegradation and metabolism

## Reactions
2-Chloromaleylacetate => 2-Maleylacetate. 2-Chloromaleylacetate + NADH <=> 2-Maleylacetate + NAD+ + Cl- (R05355, EC 1.3.1.32). Catalysed by maleylacetate reductase: GXP68_22270.
Benzene-1,2,4-triol => 2-Maleylacetate. Benzene-1,2,4-triol + Oxygen <=> 2-Maleylacetate (R03891, EC 1.13.11.37). Catalysed by hydroxyquinol 1,2-dioxygenase: GXP68_22265.
2,5-Dichloro-carboxymethylenebut-2-en-4-olide => 2,5-Dichloro-4-oxohex-2-enedioate. 2,5-Dichloro-carboxymethylenebut-2-en-4-olide + H2O <=> 2,5-Dichloro-4-oxohex-2-enedioate (R06835, EC 3.1.1.45). Catalysed by carboxymethylenebutenolidase: GXP68_19990.
2,5-Dichloro-4-oxohex-2-enedioate => 2-Chloro-3-oxoadipate. 2,5-Dichloro-4-oxohex-2-enedioate + 2 NADH + 2 H+ <=> 2-Chloro-3-oxoadipate + Hydrochloric acid + 2 NAD+ (R06848, EC 1.3.1.32). Catalysed by maleylacetate reductase: GXP68_22270.
Chloroacetic acid => Glycolate. Chloroacetic acid + H2O <=> Glycolate + Hydrochloric acid (R05287, EC 3.8.1.3). Catalysed by haloacetate dehalogenase: GXP68_14140, GXP68_23300.
cis-2-Chloro-4-carboxymethylenebut-2-en-1,4-olide => 2-Chloromaleylacetate. cis-2-Chloro-4-carboxymethylenebut-2-en-1,4-olide + H2O <=> 2-Chloromaleylacetate (R05511, EC 3.1.1.45). Catalysed by carboxymethylenebutenolidase: GXP68_19990.
trans-4-Carboxymethylenebut-2-en-4-olide => 2-Maleylacetate. trans-4-Carboxymethylenebut-2-en-4-olide + H2O <=> 2-Maleylacetate (R06838, EC 3.1.1.45). Catalysed by carboxymethylenebutenolidase: GXP68_19990.
cis-4-Carboxymethylenebut-2-en-4-olide => 2-Maleylacetate. cis-4-Carboxymethylenebut-2-en-4-olide + H2O <=> 2-Maleylacetate (R03893, EC 3.1.1.45). Catalysed by carboxymethylenebutenolidase: GXP68_19990.
Protoanemonin => cis-Acetylacrylate. Protoanemonin + H2O <=> cis-Acetylacrylate (R05510, EC 3.1.1.45). Catalysed by carboxymethylenebutenolidase: GXP68_19990.
2,3,5-Trichlorodienelactone => 2,3,5-Trichloromaleylacetate. 2,3,5-Trichlorodienelactone + H2O <=> 2,3,5-Trichloromaleylacetate (R09136, EC 3.1.1.45). Catalysed by carboxymethylenebutenolidase: GXP68_19990.
2,3,5-Trichloromaleylacetate => 2,4-Dichloro-3-oxoadipate. 2,3,5-Trichloromaleylacetate + 2 NADH + 2 H+ <=> 2,4-Dichloro-3-oxoadipate + 2 NAD+ + Hydrochloric acid (R09137, EC 1.3.1.32). Catalysed by maleylacetate reductase: GXP68_22270.
2,3,5-Trichloromaleylacetate => 2,4-Dichloro-3-oxoadipate. 2,3,5-Trichloromaleylacetate + 2 NADPH + 2 H+ <=> 2,4-Dichloro-3-oxoadipate + 2 NADP+ + Hydrochloric acid (R09138, EC 1.3.1.32). Catalysed by maleylacetate reductase: GXP68_22270.
